# Eef2
Organism: Mus musculus (translated from human by orthology)
Identifier: P58252
Protein name: Elongation factor 2

Regulation collected from pathway and interaction resources:
- Eef2k (Eukaryotic elongation factor 2 kinase) inhibits Eef2 [CA1, Cui2007, HINT, HPRD, HPRD-phos, InnateDB, KEGG, NCI-PID, PhosphoPoint, PhosphoSite, REACH, RLIMS-P, SIGNOR, Sparser, Wang, iPTMnet, phosphoELM; PMID 2458772, 2704236, 3693353, 3906654, 9133370, 15024086, 22669845, 8386634, 91085562, 17287340, 18212344, 18669648, 18767875, 19413330, 19651622, 20068231, 20166139, 16083285, 17081983, 16858730, 23184662, 30218597, 11500364, 12194824, 19152646, 20837011, 21112387, 21203441, 21307130, 22352903, 2261989, 24574971, 24955726, 24958351, 25047940, 25623400, 25686034, 28060762, 29150352, 29337352, 29610153, 30214154, 30686592, 31266475, 31271100, 32245093, 32499677, 32859902, 33341653, 33614241, 33673713, 33734395]
- Cdk2 (Cyclin-dependent kinase 2) acts on Eef2 [HPRD, PhosphoSite, REACH, RLIMS-P, Sparser, iPTMnet; PMID 23184662, 24167567, 24958351, 30218597, 31108082]
- Cdk1 (Cyclin-dependent kinase 1) acts on Eef2 [NetworKIN, PhosphoSite, REACH; PMID 17570479, 24958351, 30218597]
- Ppm1a (Protein phosphatase 1A) acts on Eef2 [DEPOD, HPRD; PMID 2176079, 7548224, 8386634]
- Ppp2ca (Serine/threonine-protein phosphatase 2A catalytic subunit alpha isoform) activates Eef2 [DEPOD, HPRD, SIGNOR; PMID 2176079, 2555220, 8386634]
- Ppp2cb (Serine/threonine-protein phosphatase 2A catalytic subunit beta isoform) acts on Eef2 [DEPOD; PMID 2176079, 2555220, 8386634]
- Trpm7 (Transient receptor potential cation channel subfamily M member 7) acts on Eef2 [HPRD, PhosphoPoint, REACH; PMID 14594813, 21112387]
- Csk (Tyrosine-protein kinase CSK) inhibits Eef2 [SIGNOR; PMID 24648518]
- Dph5 (Diphthine methyl ester synthase) inhibits Eef2 [SIGNOR; PMID 23486472]
- Mapkapk3 (MAP kinase-activated protein kinase 3) acts on Eef2 [HPRD, PhosphoPoint; PMID 12171600]
- Nek2 (Serine/threonine-protein kinase Nek2) acts on Eef2 [PhosphoSite, REACH; PMID 30218597]
- Foxp3 (Forkhead box protein P3) regulates transcription of Eef2 [HTRIdb; PMID 20554955]
- Myc (Myc proto-oncogene protein) induces transcription of Eef2 [TFactS; PMID 11085504]
- Phosphorylation at Thr54 by Eef2k [HPRD, KEA, PhosphoSite, phosphoELM; PMID 20068231, 91085562]
- Dephosphorylation at Thr57 by Ppp2ca [SIGNOR; PMID 8386634]
- Phosphorylation at Thr57 by Eef2k [HPRD, KEA, NCI-PID, PhosphoSite, REACH, RLIMS-P, SIGNOR, Sparser, phosphoELM; PMID 17287340, 18212344, 18669648, 18767875, 19651622, 20068231, 20166139, 8386634, 16083285, 17081983, 91085562, 11500364, 12194824, 19152646, 20837011, 21112387, 21203441, 21307130, 22352903, 22669845, 23184662, 24574971, 24955726, 25047940, 25623400, 25686034, 28060762, 29150352, 29337352, 29610153, 30214154, 30218597, 30686592, 31266475, 31271100, 32245093, 32499677, 32859902, 33341653, 33614241, 33673713, 33734395]; Ppp2ca [SIGNOR; PMID 8386634]
- Dephosphorylation at Thr59 by Ppp2ca [SIGNOR; PMID 8386634]
- Phosphorylation at Thr59 by Eef2k [HPRD, KEA, PhosphoSite, REACH, RLIMS-P, SIGNOR, Sparser, phosphoELM; PMID 18669648, 18767875, 19413330, 19651622, 20068231, 8386634, 91085562, 22352903, 2261989, 25047940]; Ppp2ca [SIGNOR; PMID 8386634]
- Phosphorylation at Thr435 by Cdk2 [HPRD, PhosphoSite]
- Phosphorylation at Ser595 by Cdk2 [PhosphoSite, REACH, RLIMS-P, Sparser; PMID 23184662, 24167567, 24958351, 30218597, 31108082]; Cdk1 [PhosphoSite, REACH; PMID 30218597]; Nek2 [PhosphoSite, REACH; PMID 30218597]
- Methylation at His715 by Dph5 [SIGNOR; PMID 23486472]
- Binding partners, no direction known: Eef2 [HINT, HPRD; PMID 15835887, 2318846]; Ndrg1 [HPRD, SPIKE; PMID 17220478, 17145710]; Rad23a [DOMINO, SPIKE; PMID 16712842]; Tp53 [BioGRID, HPRD, SPIKE; PMID 12891704, 16713569]